A KEGG organism pathway
Organism: Bradyrhizobium ontarionense (Prokaryotes > Bacteria > Alphaproteobacteria > Bradyrhizobium)
The steps and any description are KEGG's general ones. This genome's genes are matched to them by orthology.
Only part of this genome's gene assignments is listed here.

## Reaction sequence 1 (genes listed for only part of it)
(1) Cob(II)yrinate a,c diamide => Adenosyl cobyrinate a,c diamide. 2 ATP + 2 Cob(II)yrinate a,c diamide + [Reduced NADPH---hemoprotein reductase] <=> 2 Triphosphate + 2 Adenosyl cobyrinate a,c diamide + [Oxidized NADPH---hemoprotein reductase] (R12184, EC 2.5.1.17). Catalysed by cob(I)alamin adenosyltransferase: cobO (LQG66_36955).
(2) Adenosyl cobyrinate a,c diamide => Adenosyl cobyrinate hexaamide. Reaction R05225.
(3) Adenosyl cobyrinate hexaamide => Adenosyl cobinamide. ATP + Adenosyl cobyrinate hexaamide + (R)-1-Aminopropan-2-ol <=> ADP + Orthophosphate + Adenosyl cobinamide (R07302, EC 6.3.1.10). Catalysed by cobalamin biosynthesis protein CobC: cobD (LQG66_36940); adenosylcobinamide-phosphate synthase: cbiB (LQG66_36945).
(4) Adenosyl cobinamide => Adenosyl cobinamide phosphate. Adenosyl cobinamide + ATP <=> Adenosyl cobinamide phosphate + ADP (R05221, EC 2.7.1.156). Catalysed by adenosylcobinamide kinase / adenosylcobinamide-phosphate guanylyltransferase: cobU (LQG66_36960). Alternatively: Adenosyl cobinamide + GTP <=> Adenosyl cobinamide phosphate + GDP (R06558, EC 2.7.1.156). Catalysed by adenosylcobinamide kinase / adenosylcobinamide-phosphate guanylyltransferase: cobU.
Alternative to steps 3-4: Adenosyl cobyrinate hexaamide => Adenosyl cobinamide phosphate. Adenosyl cobyrinate hexaamide + D-1-Aminopropan-2-ol O-phosphate + ATP <=> Adenosyl cobinamide phosphate + ADP + Orthophosphate (R06529, EC 6.3.1.10). Catalysed by cobalamin biosynthesis protein CobC: cobD; adenosylcobinamide-phosphate synthase: cbiB.
(5) Adenosyl cobinamide phosphate => Adenosine-GDP-cobinamide. Adenosyl cobinamide phosphate + GTP <=> Adenosine-GDP-cobinamide + Diphosphate (R05222, EC 2.7.7.62). Catalysed by adenosylcobinamide kinase / adenosylcobinamide-phosphate guanylyltransferase: cobU.
(6) New starting compound: Dimethylbenzimidazole => N1-(5-Phospho-alpha-D-ribosyl)-5,6-dimethylbenzimidazole. Nicotinate D-ribonucleotide + Dimethylbenzimidazole <=> Nicotinate + N1-(5-Phospho-alpha-D-ribosyl)-5,6-dimethylbenzimidazole + H+ (R04148, EC 2.4.2.21). Catalysed by nicotinate-nucleotide--dimethylbenzimidazole phosphoribosyltransferase: cobT (LQG66_36925).
(7) N1-(5-Phospho-alpha-D-ribosyl)-5,6-dimethylbenzimidazole => alpha-Ribazole. Reaction R04594.
(8) Adenosine-GDP-cobinamide + alpha-Ribazole => Cobamide coenzyme. Cobamide coenzyme + GMP <=> Adenosine-GDP-cobinamide + alpha-Ribazole (R05223, EC 2.7.8.26). Catalysed by adenosylcobinamide-GDP ribazoletransferase: cobS (LQG66_36935).

## Reaction sequence 2 (genes listed for only part of it)
(1) L-Glutamate => L-Glutamyl-tRNA(Glu). tRNA(Glu) + L-Glutamate + ATP <=> L-Glutamyl-tRNA(Glu) + Diphosphate + AMP (R05578, EC 6.1.1.17). Catalysed by glutamyl-tRNA synthetase: gltX (LQG66_06715).
(2) L-Glutamyl-tRNA(Glu) => (S)-4-Amino-5-oxopentanoate. Reaction R04109.
(3) (S)-4-Amino-5-oxopentanoate => 5-Aminolevulinate. Reaction R02272.
(4) 5-Aminolevulinate => Porphobilinogen. 2 5-Aminolevulinate <=> Porphobilinogen + 2 H2O (R00036, EC 4.2.1.24). Catalysed by porphobilinogen synthase: hemB (LQG66_07560).
(5) Porphobilinogen => Hydroxymethylbilane. 4 Porphobilinogen + H2O <=> Hydroxymethylbilane + 4 Ammonia (R00084, EC 2.5.1.61). Catalysed by hydroxymethylbilane synthase: hemC (LQG66_14740).
(6) Hydroxymethylbilane => Uroporphyrinogen III. Reaction R03165.
(7) Uroporphyrinogen III => Coproporphyrinogen III. Uroporphyrinogen III <=> Coproporphyrinogen III + 4 CO2 (R03197, EC 4.1.1.37). Catalysed by uroporphyrinogen decarboxylase: hemE (LQG66_14735).
(8) Coproporphyrinogen III => Protoporphyrinogen IX. Coproporphyrinogen III + Oxygen <=> Protoporphyrinogen IX + 2 CO2 + 2 H2O (R03220, EC 1.3.3.3). Catalysed by coproporphyrinogen III oxidase: hemF (LQG66_14260). Alternatively: Coproporphyrinogen III + 2 S-Adenosyl-L-methionine <=> Protoporphyrinogen IX + 2 CO2 + 2 L-Methionine + 2 5'-Deoxyadenosine (R06895, EC 1.3.98.3). Catalysed by oxygen-independent coproporphyrinogen III oxidase: hemN (LQG66_18625).
(9) Protoporphyrinogen IX => Protoporphyrin. Reaction R03222 or R09489 or R12605.
(10) Protoporphyrin => Heme. Protoporphyrin + Fe2+ <=> Heme + 2 H+ (R00310, EC 4.98.1.1). Catalysed by protoporphyrin/coproporphyrin ferrochelatase: hemH (LQG66_29855).

## Reaction sequence 3 (genes listed for only part of it)
(1) L-Glutamyl-tRNA(Glu) => (S)-4-Amino-5-oxopentanoate. Reaction R04109.
(2) (S)-4-Amino-5-oxopentanoate => 5-Aminolevulinate. Reaction R02272.
(3) 5-Aminolevulinate => Porphobilinogen. Reaction R00036 (hemB), as in step 4 of reaction sequence 2.
(4) Porphobilinogen => Hydroxymethylbilane. Reaction R00084 (hemC), as in step 5 of reaction sequence 2.
(5) Hydroxymethylbilane => Uroporphyrinogen III. Reaction R03165.
(6) Uroporphyrinogen III => Precorrin 2. 2 S-Adenosyl-L-methionine + Uroporphyrinogen III <=> 2 S-Adenosyl-L-homocysteine + Precorrin 2 (R03194, EC 2.1.1.107). Catalysed by uroporphyrin-III C-methyltransferase / precorrin-2 dehydrogenase / sirohydrochlorin ferrochelatase: cysG (LQG66_19460).
(7) Precorrin 2 => Sirohydrochlorin. Precorrin 2 + NAD+ <=> Sirohydrochlorin + NADH + H+ (R03947, EC 1.3.1.76). Catalysed by uroporphyrin-III C-methyltransferase / precorrin-2 dehydrogenase / sirohydrochlorin ferrochelatase: cysG.
(8) Sirohydrochlorin => Siroheme. Siroheme + 2 H+ <=> Fe2+ + Sirohydrochlorin (R02864, EC 4.99.1.4). Catalysed by uroporphyrin-III C-methyltransferase / precorrin-2 dehydrogenase / sirohydrochlorin ferrochelatase: cysG.

## Further reactions
Cobalt-factor III => Cobalt-precorrin 4. S-Adenosyl-L-methionine + Cobalt-factor III + Reduced acceptor <=> S-Adenosyl-L-homocysteine + Cobalt-precorrin 4 + Acceptor (R11580, EC 2.1.1.272). Catalysed by precorrin-3B C17-methyltransferase / cobalt-factor III methyltransferase: cobJ (LQG66_36995).
Cobalt-precorrin 4 => Cobalt-precorrin 5A. Cobalt-precorrin 4 + S-Adenosyl-L-methionine <=> Cobalt-precorrin 5A + S-Adenosyl-L-homocysteine (R05810, EC 2.1.1.271). Catalysed by precorrin-4/cobalt-precorrin-4 C11-methyltransferase: cobM (LQG66_37015).
Cobalt-dihydro-precorrin 6 => Cobalt-precorrin 7. Cobalt-dihydro-precorrin 6 + S-Adenosyl-L-methionine <=> Cobalt-precorrin 7 + S-Adenosyl-L-homocysteine + CO2 (R07774, EC 2.1.1.196). Catalysed by precorrin-6B C5,15-methyltransferase / cobalt-precorrin-6B C5,C15-methyltransferase: cbiE (LQG66_37005).
Cobalt-precorrin 7 => Cobalt-precorrin 8. Cobalt-precorrin 7 + S-Adenosyl-L-methionine <=> Cobalt-precorrin 8 + S-Adenosyl-L-homocysteine (R07775, EC 2.1.1.289). Catalysed by precorrin-6B C5,15-methyltransferase / cobalt-precorrin-6B C5,C15-methyltransferase: cbiE.
Precorrin 3A => Precorrin 3B. Precorrin 3A + Oxygen + NADH + H+ <=> Precorrin 3B + NAD+ + H2O (R05217, EC 1.14.13.83). Catalysed by precorrin-3B synthase: cobG (LQG66_36980).
Precorrin 3B => Precorrin 4. S-Adenosyl-L-methionine + Precorrin 3B <=> S-Adenosyl-L-homocysteine + Precorrin 4 (R05180, EC 2.1.1.131). Catalysed by precorrin-3B C17-methyltransferase / cobalt-factor III methyltransferase: cobJ.
Precorrin 4 => Precorrin 5. S-Adenosyl-L-methionine + Precorrin 4 <=> S-Adenosyl-L-homocysteine + Precorrin 5 (R05181, EC 2.1.1.133). Catalysed by precorrin-4/cobalt-precorrin-4 C11-methyltransferase: cobM.
Precorrin 6Y => Precorrin 8X. 2 S-Adenosyl-L-methionine + Precorrin 6Y <=> 2 S-Adenosyl-L-homocysteine + Precorrin 8X + CO2 (R05149, EC 2.1.1.132). Catalysed by precorrin-6B C5,15-methyltransferase / cobalt-precorrin-6B C5,C15-methyltransferase: cbiE.
Hydrogenobyrinate a,c diamide => Cob(II)yrinate a,c diamide. Hydrogenobyrinate a,c diamide + Cobalt ion + ATP + H2O <=> Cob(II)yrinate a,c diamide + Orthophosphate + ADP + H+ (R05227, EC 6.6.1.2). Catalysed by cobaltochelatase CobN: cobN (LQG66_36975); cobaltochelatase CobS: cobS (LQG66_24555); cobaltochelatase CobT: cobT (LQG66_24560).
Coproporphyrin III => Fe-coproporphyrin III. Fe-coproporphyrin III + 2 H+ <=> Coproporphyrin III + Fe2+ (R11329, EC 4.99.1.9). Catalysed by protoporphyrin/coproporphyrin ferrochelatase: hemH.
Glycine => 5-Aminolevulinate. Succinyl-CoA + Glycine <=> 5-Aminolevulinate + CoA + CO2 (R00830, EC 2.3.1.37). Catalysed by 5-aminolevulinate synthase: hemA (LQG66_04495), hemA (LQG66_15815), hemA (LQG66_27755), hemA (LQG66_31625).
Cob(I)yrinate a,c diamide => Adenosyl cobyrinate a,c diamide. Cob(I)yrinate a,c diamide + ATP <=> Adenosyl cobyrinate a,c diamide + Triphosphate (R05220, EC 2.5.1.17). Catalysed by cob(I)alamin adenosyltransferase: cobO.
Uroporphyrinogen I => Coproporphyrinogen I. Uroporphyrinogen I <=> Coproporphyrinogen I + 4 CO2 (R04972, EC 4.1.1.37). Catalysed by uroporphyrinogen decarboxylase: hemE.
Protoporphyrin => Magnesium protoporphyrin. ATP + Protoporphyrin + Magnesium cation + H2O <=> ADP + Orthophosphate + Magnesium protoporphyrin + 2 H+ (R03877, EC 6.6.1.1). Catalysed by magnesium chelatase subunit H: LQG66_15865; magnesium chelatase subunit I: bchI (LQG66_16030).
Magnesium protoporphyrin => Magnesium protoporphyrin monomethyl ester. S-Adenosyl-L-methionine + Magnesium protoporphyrin <=> S-Adenosyl-L-homocysteine + Magnesium protoporphyrin monomethyl ester (R04237, EC 2.1.1.11). Catalysed by magnesium-protoporphyrin O-methyltransferase: bchM (LQG66_15855).
Magnesium protoporphyrin monomethyl ester => 13(1)-Hydroxy-magnesium-protoporphyrin IX 13-monomethyl ester. Magnesium protoporphyrin monomethyl ester + NADPH + H+ + Oxygen <=> 13(1)-Hydroxy-magnesium-protoporphyrin IX 13-monomethyl ester + NADP+ + H2O (R06265, EC 1.14.13.81). Catalysed by magnesium-protoporphyrin IX monomethyl ester (oxidative) cyclase: acsF (LQG66_15825).
13(1)-Hydroxy-magnesium-protoporphyrin IX 13-monomethyl ester => 13(1)-Oxo-magnesium-protoporphyrin IX 13-monomethyl ester. 13(1)-Hydroxy-magnesium-protoporphyrin IX 13-monomethyl ester + NADPH + H+ + Oxygen <=> 13(1)-Oxo-magnesium-protoporphyrin IX 13-monomethyl ester + NADP+ + 2 H2O (R06266, EC 1.14.13.81). Catalysed by magnesium-protoporphyrin IX monomethyl ester (oxidative) cyclase: acsF.
13(1)-Oxo-magnesium-protoporphyrin IX 13-monomethyl ester => Divinylprotochlorophyllide. 13(1)-Oxo-magnesium-protoporphyrin IX 13-monomethyl ester + NADPH + H+ + Oxygen <=> Divinylprotochlorophyllide + NADP+ + 2 H2O (R06267, EC 1.14.13.81). Catalysed by magnesium-protoporphyrin IX monomethyl ester (oxidative) cyclase: acsF.
Chlorophyllide => Chlorophyll a. Chlorophyllide + Phytyl diphosphate <=> Chlorophyll a + Diphosphate (R06284, EC 2.5.1.62). Catalysed by chlorophyll/bacteriochlorophyll a synthase: chlG (LQG66_15895).
Chlorophyllide => 3-Vinylbacteriochlorophyllide a. Chlorophyllide + 2 Reduced ferredoxin + ATP + H2O + 2 H+ <=> 3-Vinylbacteriochlorophyllide a + 2 Oxidized ferredoxin + ADP + Orthophosphate (R09053, EC 1.3.7.15). Catalysed by 3,8-divinyl chlorophyllide a/chlorophyllide a reductase subunit Y: bchY (LQG66_15965); 3,8-divinyl chlorophyllide a/chlorophyllide a reductase subunit Z: bchZ (LQG66_15960).
3-Vinylbacteriochlorophyllide a => 3-Hydroxyethylbacteriochlorophyllide a. 3-Vinylbacteriochlorophyllide a + H2O <=> 3-Hydroxyethylbacteriochlorophyllide a (R09054, EC 4.2.1.165). Catalysed by 3-vinyl bacteriochlorophyllide hydratase: bchF (LQG66_15880).
3-Hydroxyethylbacteriochlorophyllide a => Bacteriochlorophyllide a. 3-Hydroxyethylbacteriochlorophyllide a + NAD+ <=> Bacteriochlorophyllide a + NADH + H+ (R09055, EC 1.1.1.396). Catalysed by bacteriochlorophyllide a dehydrogenase: bchC (LQG66_15975).
Bacteriochlorophyllide b => Geranylgeranyl bacteriochlorophyllide b. Bacteriochlorophyllide b + Geranylgeranyl diphosphate <=> Geranylgeranyl bacteriochlorophyllide b + Diphosphate (R11517, EC 2.5.1.133). Catalysed by chlorophyll/bacteriochlorophyll a synthase: chlG.
Geranylgeranyl bacteriochlorophyllide b => Bacteriochlorophyll b. Geranylgeranyl bacteriochlorophyllide b + 3 NADPH + 3 H+ <=> Bacteriochlorophyll b + 3 NADP+ (R11518, EC 1.3.1.111). Catalysed by geranylgeranyl diphosphate/geranylgeranyl-bacteriochlorophyllide a reductase: LQG66_15905.
Bacteriochlorophyllide a => Geranylgeranyl bacteriochlorophyllide a. Geranylgeranyl diphosphate + Bacteriochlorophyllide a <=> Geranylgeranyl bacteriochlorophyllide a + Diphosphate (R11514, EC 2.5.1.133). Catalysed by chlorophyll/bacteriochlorophyll a synthase: chlG.
Geranylgeranyl bacteriochlorophyllide a => Bacteriochlorophyll a. Bacteriochlorophyll a + 3 NADP+ <=> Geranylgeranyl bacteriochlorophyllide a + 3 NADPH + 3 H+ (R11226, EC 1.3.1.111). Catalysed by geranylgeranyl diphosphate/geranylgeranyl-bacteriochlorophyllide a reductase: LQG66_15905.
Chlorophyllide => 3-Hydroxyethylchlorophyllide a. Chlorophyllide + H2O <=> 3-Hydroxyethylchlorophyllide a (R09059, EC 4.2.1.165). Catalysed by 3-vinyl bacteriochlorophyllide hydratase: bchF.
3-Hydroxyethylchlorophyllide a => 3-Hydroxyethylbacteriochlorophyllide a. 3-Hydroxyethylchlorophyllide a + 2 Reduced ferredoxin + ATP + H2O + 2 H+ <=> 3-Hydroxyethylbacteriochlorophyllide a + 2 Oxidized ferredoxin + ADP + Orthophosphate (R09060, EC 1.3.7.15). Catalysed by 3,8-divinyl chlorophyllide a/chlorophyllide a reductase subunit Y: bchY; 3,8-divinyl chlorophyllide a/chlorophyllide a reductase subunit Z: bchZ.
Chlorophyllide b => Chlorophyll b. Chlorophyllide b + Phytyl diphosphate <=> Chlorophyll b + Diphosphate (R09067, EC 2.5.1.62). Catalysed by chlorophyll/bacteriochlorophyll a synthase: chlG.
Protochlorophyllide => Chlorophyllide. Chlorophyllide + Oxidized ferredoxin + 2 ADP + 2 Orthophosphate <=> Protochlorophyllide + Reduced ferredoxin + 2 ATP + 2 H2O (R06282, EC 1.3.7.7). Catalysed by light-independent protochlorophyllide reductase subunit L: bchL (LQG66_15860).
Fe2+ => Fe3+. Oxygen + 4 Fe2+ + 4 H+ <=> 4 Fe3+ + 2 H2O (R00078, EC 1.16.3.1). Catalysed by bacterioferritin: bfr (LQG66_32490).
Cob(I)alamin => Cobamide coenzyme. ATP + Cob(I)alamin <=> Triphosphate + Cobamide coenzyme (R01492, EC 2.5.1.17). Catalysed by cob(I)alamin adenosyltransferase: cobO.
Cobinamide => Adenosyl cobinamide. ATP + Cobinamide <=> Triphosphate + Adenosyl cobinamide (R07268, EC 2.5.1.17). Catalysed by cob(I)alamin adenosyltransferase: cobO.

This pathway is Porphyrin metabolism - Bradyrhizobium ontarionense.
KEGG pathway boy00860
Class: Metabolism > Metabolism of cofactors and vitamins

Porphyrins are a group of chemical compounds with the backbone ring structure consisting of four linked pyrrole units. Metal complexes of porphyrins, as well as those of corrinoids with the one-carbon shorter ring structure, play important biological roles. They include iron-containing heme, magnesium-containing chlorophyll, nickel-containing coenzyme F430 and cobalt-containing cobamide (such as vitamin B12 coenzyme) as shown in this map.

## Modules complete in this genome
Cobalamin biosynthesis, cobyrinate a,c-diamide => cobalamin (M00122)
